Cell wall organisation > hemicellulose > xyloglucan
Solanum tuberosum, MapMan bin assignment (Mercator4 v7, UniTato)

Identifier: 21.2.1
Parent bin: Cell wall organisation > hemicellulose
Child terms with annotated genes: Cell wall organisation > hemicellulose > xyloglucan > biosynthesis (16); Cell wall organisation > hemicellulose > xyloglucan > modification and degradation (11)

Cell wall organisation > hemicellulose > xyloglucan > biosynthesis (16):
Soltu.DM.01G022940 Soltu.DM.02G028090 Soltu.DM.02G030150 Soltu.DM.03G016200 Soltu.DM.03G029870 Soltu.DM.03G029880 Soltu.DM.03G029960 Soltu.DM.04G032180 Soltu.DM.06G018600 Soltu.DM.07G014660 Soltu.DM.07G015940 Soltu.DM.07G016890 Soltu.DM.08G002310 Soltu.DM.09G018910 Soltu.DM.12G006320 Soltu.DM.12G014840

Cell wall organisation > hemicellulose > xyloglucan > modification and degradation (11):
- Soltu.DM.01G003570
- Soltu.DM.02G020720
- Soltu.DM.03G002960
- Soltu.DM.03G023900
- Soltu.DM.04G001930
- Soltu.DM.05G003000
- Soltu.DM.05G010010
- Soltu.DM.05G010020
- Soltu.DM.06G006590
- Soltu.DM.09G005280
- Soltu.DM.11G020640
